Organism: Beta vulgaris subsp. vulgaris
Source: MapMan bin assignment (MapMan store resource 534)

Subunit alpha (1):
bv5_119740_odai

Subunit beta (1):
bv1_016040_zdum

MapMan bin: Amino acid metabolism > amino acid degradation > branched-chain amino acids > leucine > methylcrotonoyl-CoA carboxylase heterodimer
Identifier: 4.6.7.5.1
Parent bin: Amino acid metabolism > amino acid degradation > branched-chain amino acids > leucine
Child terms with annotated genes: Amino acid metabolism > amino acid degradation > branched-chain amino acids > leucine > methylcrotonoyl-CoA carboxylase heterodimer > subunit alpha (1); Amino acid metabolism > amino acid degradation > branched-chain amino acids > leucine > methylcrotonoyl-CoA carboxylase heterodimer > subunit beta (1)
